One subsystem of 536441.7 (emmamglass/ProbioticsAndWomensHealth), a genome-scale metabolic model of Chryseobacterium taklimakanense: 5 reactions and 8 genes.
The model file names no subsystems; reactions are grouped by the subsystem or pathway that their identifiers have in BiGG, VMH, KEGG or MetaCyc, so a group may be only a fragment of its pathway.
Identifiers like mrm:A7982_13246 are KEGG genes, often of other species, which seem to stand in for this genome's matching genes.

1. Monoacylglycerol Acylhydrolase, EC 3.1.1.23, 3.1.1.79
   Glyceride + H2O <-> Carboxylic acid + H+ + Glycerol  (cytosol)
   Genes: mrm:A7982_13246

2. UDPglucose:1,2-diacylglycerol 3-D-glucosyltransferase, EC 2.4.1.157, 2.4.1.336
   1,2-Diacyl-sn-glycerol + UDP-glucose <-> Glcbeta1->3acyl2Gro + UDP  (cytosol)
   Genes: mpz:Marpi_0366

3. D-Glyceraldehyde:Nad+ Oxidoreductase, EC 1.2.1.3
   H2O + NAD + D-Glyceraldehyde -> Glycerate + NADH + 2 H+  (cytosol)
   Genes: sld:T261_0279 or ctak:4412677_00655 or ctak:4412677_00577

4. ATP:1,2-diacylglycerol 3-phosphotransferase, EC 2.7.1.107
   ATP + 1,2-Diacyl-sn-glycerol <-> ADP + H+ + 1,2-diacyl-sn-glycerol 3-phosphate  (cytosol)
   Genes: ctak:4412677_00768 or ctak:4412677_00054

5. Digalactosyl-diacylglycerol galactohydrolase, EC 3.2.1.22
   2,3-Di-O-acyl-1-O-(6-O-alpha-D-galactosyl-beta-D-galactosyl)-D- glycerol + H2O <-> MGDG + alpha-D-Galactose  (cytosol)
   Genes: chrz:CO230_01260

Subsystem: Glycerolipid metabolism